Clusters of the STRING functional association network
Organism: Saccharophagus degradans

Mixed, incl. Protein serine/threonine kinase activity, and Forkhead associated domain: Sde_0106 (Protein kinase); Sde_1115 (Forkhead-associated); Sde_1116 (Protein kinase); Sde_1117 (Forkhead-associated); Sde_1520 (Protein phosphatase 2C-like protein); Sde_1521 (Conserved hypothetical protein); Sde_1522 (ImcF-related); Sde_1523 (OmpA/MotB); Sde_1524 (Protein of unknown function DUF876); Sde_1525 (Conserved hypothetical protein); Sde_1526 (Forkhead-associated); Sde_1527 (Protein kinase); Sde_1528 (ImpA-like protein); Sde_1529 (Uncharacterised conserved protein UCP028301); Sde_1530 (Protein of unknown function DUF877); Sde_1531 (Protein of unknown function DUF877); Sde_1532 (Virulence protein, SciE type); Sde_1533 (Protein of unknown function DUF1316); Sde_1534 (Protein of unknown function DUF879); Sde_1535 (Protein of unknown function DUF1305); Sde_1536 (ATPase AAA-2); Sde_1537 (Histidine kinase); Sde_1538 (Two component transcriptional regulator, LuxR family); Sde_1774 (Protein phosphatase 2C-like protein); Sde_1775 (Forkhead-associated); Sde_2279 (Serine/threonine protein kinase); Sde_2434 (Protein kinase); Sde_3359 (Forkhead-associated); Sde_3920 (PASTA domain containing protein); Sde_3944 (Protein kinase); Sde_3945 (Hypothetical protein); Sde_3987 (Protein of unknown function DUF323)
Protein transmembrane transport, and IraD/Gp25-like: Sde_1520 (Protein phosphatase 2C-like protein); Sde_1521 (Conserved hypothetical protein); Sde_1522 (ImcF-related); Sde_1523 (OmpA/MotB); Sde_1524 (Protein of unknown function DUF876); Sde_1525 (Conserved hypothetical protein); Sde_1526 (Forkhead-associated); Sde_1528 (ImpA-like protein); Sde_1529 (Uncharacterised conserved protein UCP028301); Sde_1530 (Protein of unknown function DUF877); Sde_1531 (Protein of unknown function DUF877); Sde_1532 (Virulence protein, SciE type); Sde_1533 (Protein of unknown function DUF1316); Sde_1534 (Protein of unknown function DUF879); Sde_1535 (Protein of unknown function DUF1305); Sde_1536 (ATPase AAA-2); Sde_1537 (Histidine kinase); Sde_1538 (Two component transcriptional regulator, LuxR family)
Mixed, incl. TssC1, N-terminal, and IraD/Gp25-like: Sde_1523 (OmpA/MotB); Sde_1528 (ImpA-like protein); Sde_1529 (Uncharacterised conserved protein UCP028301); Sde_1530 (Protein of unknown function DUF877); Sde_1531 (Protein of unknown function DUF877); Sde_1532 (Virulence protein, SciE type); Sde_1533 (Protein of unknown function DUF1316); Sde_1534 (Protein of unknown function DUF879); Sde_1535 (Protein of unknown function DUF1305); Sde_1537 (Histidine kinase)
Mixed, incl. IraD/Gp25-like, and TssC1, N-terminal: Sde_1523 (OmpA/MotB); Sde_1530 (Protein of unknown function DUF877); Sde_1532 (Virulence protein, SciE type); Sde_1533 (Protein of unknown function DUF1316); Sde_1534 (Protein of unknown function DUF879)
TssC1, N-terminal, and Protein transmembrane transport: Sde_1528 (ImpA-like protein); Sde_1529 (Uncharacterised conserved protein UCP028301); Sde_1531 (Protein of unknown function DUF877); Sde_1535 (Protein of unknown function DUF1305); Sde_1537 (Histidine kinase)
Mixed, incl. Protein ubiquitination, and Protein phosphatase 2C family: Sde_1520 (Protein phosphatase 2C-like protein); Sde_1521 (Conserved hypothetical protein); Sde_1522 (ImcF-related); Sde_1524 (Protein of unknown function DUF876); Sde_1525 (Conserved hypothetical protein); Sde_1526 (Forkhead-associated)
Protein kinase domain, and Forkhead associated domain: Sde_0106 (Protein kinase); Sde_1115 (Forkhead-associated); Sde_1116 (Protein kinase); Sde_1117 (Forkhead-associated); Sde_1527 (Protein kinase); Sde_1774 (Protein phosphatase 2C-like protein); Sde_1775 (Forkhead-associated); Sde_2279 (Serine/threonine protein kinase); Sde_2434 (Protein kinase); Sde_3359 (Forkhead-associated); Sde_3920 (PASTA domain containing protein); Sde_3987 (Protein of unknown function DUF323)
Protein kinase, ATP binding site, and Forkhead associated domain: Sde_0106 (Protein kinase); Sde_1115 (Forkhead-associated); Sde_1116 (Protein kinase); Sde_1117 (Forkhead-associated); Sde_1527 (Protein kinase); Sde_1774 (Protein phosphatase 2C-like protein); Sde_1775 (Forkhead-associated)
Mixed, incl. PAAR motif, and Bacteriophage T4, Gp19, tail tube: Sde_0334 (Hypothetical protein); Sde_0335 (PAAR); Sde_1036 (Conserved hypothetical protein); Sde_1037 (Conserved hypothetical protein); Sde_1038 (Conserved hypothetical protein); Sde_1039 (Conserved hypothetical protein); Sde_1040 (Conserved hypothetical protein); Sde_1041 (Conserved hypothetical protein); Sde_1042 (Rhs element Vgr protein); Sde_1043 (PAAR); Sde_1044 (GPW/gp25); Sde_1045 (Conserved hypothetical protein); Sde_1046 (Conserved hypothetical protein); Sde_1047 (Hypothetical protein); Sde_1048 (Hypothetical protein); Sde_1049 (AAA ATPase, central region); Sde_1050 (Hypothetical protein); Sde_1502 (Hypothetical protein); rnt (RNAse T); Sde_2903 (Sel1); Sde_3774 (Conserved hypothetical protein); Sde_3775 (PAAR)
Mixed, incl. Bacteriophage T4, Gp19, tail tube, and IraD/Gp25-like: Sde_1036 (Conserved hypothetical protein); Sde_1037 (Conserved hypothetical protein); Sde_1038 (Conserved hypothetical protein); Sde_1039 (Conserved hypothetical protein); Sde_1040 (Conserved hypothetical protein); Sde_1041 (Conserved hypothetical protein); Sde_1042 (Rhs element Vgr protein); Sde_1043 (PAAR); Sde_1044 (GPW/gp25); Sde_1045 (Conserved hypothetical protein); Sde_1046 (Conserved hypothetical protein); Sde_1047 (Hypothetical protein); Sde_1048 (Hypothetical protein); Sde_1049 (AAA ATPase, central region); Sde_1050 (Hypothetical protein)
Mixed, incl. tRNA threonylcarbamoyladenosine modification, and Band 7 domain: tsaD (O-sialoglycoprotein endopeptidase); Sde_1199 (NUDIX hydrolase); trpS (tryptophanyl-tRNA synthetase); Sde_2229 (A-glycosyltransferase-like protein); Sde_2231 (Aspartyl aminopeptidase); uppP (Undecaprenyl-diphosphatase); Sde_2233 (YeaZ protein. Metallo peptidase. MEROPS family M22); Sde_2234 (Mucin-associated surface protein); Sde_2660 (Conserved hypothetical protein); Sde_2663 (Conserved hypothetical protein); Sde_2664 (HflC protein); Sde_2665 (HflK protein); hflX (Small GTP-binding protein domain); hfq (RNA-binding protein Hfq); miaA (tRNA delta(2)-isopentenylpyrophosphate transferase); Sde_2670 (N-acetylmuramoyl-L-alanine amidase); Sde_2671 (Protein of unknown function UPF0079); nnrD (Protein of unknown function UPF0031); ftsH (Membrane protease FtsH catalytic subunit); Sde_3637 (Protein of unknown function DUF179); Sde_3638 (Holliday junction resolvase YqgF)
Mixed, incl. Bacteriophage T4, Gp19, tail tube, and IraD/Gp25-like: Sde_1036 (Conserved hypothetical protein); Sde_1038 (Conserved hypothetical protein); Sde_1039 (Conserved hypothetical protein); Sde_1040 (Conserved hypothetical protein); Sde_1041 (Conserved hypothetical protein); Sde_1042 (Rhs element Vgr protein); Sde_1043 (PAAR); Sde_1044 (GPW/gp25); Sde_1045 (Conserved hypothetical protein); Sde_1046 (Conserved hypothetical protein)
Mixed, incl. IraD/Gp25-like, and tryptophan-tRNA ligase activity: Sde_1040 (Conserved hypothetical protein); Sde_1041 (Conserved hypothetical protein); Sde_1044 (GPW/gp25); Sde_1045 (Conserved hypothetical protein); Sde_1046 (Conserved hypothetical protein)
Mixed, incl. tRNA threonylcarbamoyladenosine modification, and Band 7 domain: tsaD (O-sialoglycoprotein endopeptidase); Sde_1199 (NUDIX hydrolase); Sde_2233 (YeaZ protein. Metallo peptidase. MEROPS family M22); Sde_2663 (Conserved hypothetical protein); Sde_2664 (HflC protein); Sde_2665 (HflK protein); hflX (Small GTP-binding protein domain); hfq (RNA-binding protein Hfq); miaA (tRNA delta(2)-isopentenylpyrophosphate transferase); Sde_2670 (N-acetylmuramoyl-L-alanine amidase); Sde_2671 (Protein of unknown function UPF0079); nnrD (Protein of unknown function UPF0031); ftsH (Membrane protease FtsH catalytic subunit)
Mixed, incl. Serine/threonine-protein kinase, active site, and Kinase: Sde_3079 (Methyl-accepting chemotaxis sensory transducer); Sde_3080 (Serine/threonine protein kinase); Sde_3081 (Conserved hypothetical protein); Sde_3082 (PAS/PAC sensor signal transduction histidine kinase); Sde_3083 (Hypothetical protein)
Mostly uncharacterized, incl. Lipase (class 3), and Three-Cys-motif partner protein: Sde_0405 (Conserved hypothetical protein); Sde_0759 (AAA ATPase, central region); Sde_0796 (Peptidase S8 and S53, subtilisin, kexin, sedolisin); Sde_0797 (Conserved hypothetical protein); Sde_1065 (Lipase, class 3); Sde_1962 (Phage integrase); Sde_1963 (Chromosome segregation ATPase-like protein); Sde_1964 (Phage Gp37Gp68); Sde_1965 (Conserved hypothetical protein); Sde_1966 (Conserved hypothetical protein); nhaB (Na+/H+ antiporter NhaB); Sde_2840 (Hypothetical protein); Sde_2841 (ABC transporter, inner membrane protein); Sde_2842 (ABC transporter related); Sde_2843 (Endonuclease/exonuclease/phosphatase); Sde_2844 (Hypothetical protein); Sde_2845 (Hypothetical protein); Sde_3842 (Hypothetical protein); Sde_3843 (Lipase, class 3); Sde_3908 (Transcriptional regulator, MerR family); Sde_3909 (Sodium/hydrogen exchanger); Sde_3910 (MscS Mechanosensitive ion channel); Sde_3911 (Serine/threonine protein kinase); Sde_3913 (Protein of unknown function DUF1555)
Mixed, incl. Solute:cation antiporter activity, and Magnesium ion transport: nhaB (Na+/H+ antiporter NhaB); Sde_2840 (Hypothetical protein); Sde_2841 (ABC transporter, inner membrane protein); Sde_2842 (ABC transporter related); Sde_2843 (Endonuclease/exonuclease/phosphatase); Sde_2844 (Hypothetical protein); Sde_2845 (Hypothetical protein); Sde_3908 (Transcriptional regulator, MerR family); Sde_3909 (Sodium/hydrogen exchanger); Sde_3910 (MscS Mechanosensitive ion channel); Sde_3911 (Serine/threonine protein kinase); Sde_3913 (Protein of unknown function DUF1555)
Mixed, incl. ABC-2 family transporter protein, and Carboxypeptidase-like, regulatory domain superfamily: nhaB (Na+/H+ antiporter NhaB); Sde_2840 (Hypothetical protein); Sde_2841 (ABC transporter, inner membrane protein); Sde_2842 (ABC transporter related); Sde_2844 (Hypothetical protein); Sde_2845 (Hypothetical protein)
Mixed, incl. Band 7 domain, and AMIN domain: Sde_2664 (HflC protein); Sde_2665 (HflK protein); hflX (Small GTP-binding protein domain); hfq (RNA-binding protein Hfq); miaA (tRNA delta(2)-isopentenylpyrophosphate transferase); Sde_2670 (N-acetylmuramoyl-L-alanine amidase); ftsH (Membrane protease FtsH catalytic subunit)
Mixed, incl. Magnesium ion transport, and TrkA-N domain: Sde_2843 (Endonuclease/exonuclease/phosphatase); Sde_3908 (Transcriptional regulator, MerR family); Sde_3909 (Sodium/hydrogen exchanger); Sde_3910 (MscS Mechanosensitive ion channel); Sde_3911 (Serine/threonine protein kinase)
Mixed, incl. Lipase (class 3), and Three-Cys-motif partner protein: Sde_0405 (Conserved hypothetical protein); Sde_0759 (AAA ATPase, central region); Sde_0796 (Peptidase S8 and S53, subtilisin, kexin, sedolisin); Sde_0797 (Conserved hypothetical protein); Sde_1065 (Lipase, class 3); Sde_1962 (Phage integrase); Sde_1963 (Chromosome segregation ATPase-like protein); Sde_1964 (Phage Gp37Gp68); Sde_1965 (Conserved hypothetical protein); Sde_1966 (Conserved hypothetical protein); Sde_3842 (Hypothetical protein); Sde_3843 (Lipase, class 3)
Mixed, incl. Lipase (class 3), and Domain of unknown function (DUF4915): Sde_0405 (Conserved hypothetical protein); Sde_0759 (AAA ATPase, central region); Sde_0796 (Peptidase S8 and S53, subtilisin, kexin, sedolisin); Sde_0797 (Conserved hypothetical protein); Sde_1065 (Lipase, class 3); Sde_3842 (Hypothetical protein); Sde_3843 (Lipase, class 3)
Three-Cys-motif partner protein, and Sister chromatid cohesion: Sde_1962 (Phage integrase); Sde_1963 (Chromosome segregation ATPase-like protein); Sde_1964 (Phage Gp37Gp68); Sde_1965 (Conserved hypothetical protein); Sde_1966 (Conserved hypothetical protein)
Mostly uncharacterized, incl. SbsA, Ig-like domain, and Glucomannan metabolic process: Sde_0055 (Hemolysin activation/secretion protein-like protein); Sde_0056 (Filamentous haemagglutinin-like protein); Sde_0151 (Hypothetical protein); Sde_0278 (Conserved hypothetical protein); Sde_0279 (Hypothetical protein); Sde_0365 (Hypothetical protein); Sde_0702 (Hypothetical protein); Sde_0703 (Allergen V5/Tpx-1 related); Sde_0712 (Hypothetical protein); Sde_0713 (Conserved hypothetical protein); Sde_2932 (Hypothetical protein); Sde_3974 (Hypothetical protein); Sde_3975 (Hypothetical protein)
Mixed, incl. SbsA, Ig-like domain, and Glucomannan metabolic process: Sde_0151 (Hypothetical protein); Sde_0365 (Hypothetical protein); Sde_0702 (Hypothetical protein); Sde_0703 (Allergen V5/Tpx-1 related); Sde_2932 (Hypothetical protein); Sde_3974 (Hypothetical protein); Sde_3975 (Hypothetical protein)
Mixed, incl. Helix-turn-helix XRE-family like proteins, and Protein transporter activity: Sde_0055 (Hemolysin activation/secretion protein-like protein); Sde_0056 (Filamentous haemagglutinin-like protein); Sde_0278 (Conserved hypothetical protein); Sde_0279 (Hypothetical protein); Sde_0712 (Hypothetical protein); Sde_0713 (Conserved hypothetical protein)
Mixed, incl. Protein of unknown function DUF2589, and Patatin-like phospholipase: Sde_2902 (Protein of unknown function DUF808); Sde_2904 (Hypothetical protein); Sde_2905 (Conserved hypothetical protein); Sde_2906 (Hypothetical protein); Sde_2907 (Hypothetical protein); Sde_2908 (Sodium:dicarboxylate symporter); Sde_2909 (Extracellular solute-binding protein, family 3); Sde_2910 (Hypothetical protein); Sde_3928 (Conserved hypothetical protein); Sde_3929 (HPP domain containing protein); Sde_3930 (Hypothetical protein); Sde_3931 (Hypothetical protein)
Mixed, incl. Protein of unknown function DUF2589, and Patatin-like phospholipase: Sde_2904 (Hypothetical protein); Sde_2905 (Conserved hypothetical protein); Sde_2906 (Hypothetical protein); Sde_2907 (Hypothetical protein); Sde_2908 (Sodium:dicarboxylate symporter); Sde_2909 (Extracellular solute-binding protein, family 3); Sde_2910 (Hypothetical protein)
Mostly uncharacterized, incl. Dimeric alpha-beta barrel, and Viral process: Sde_0315 (Multicopper oxidase, type 3); Sde_0316 (Tyrosinase); Sde_0317 (Hypothetical protein); Sde_0318 (Dehydrogenase, flavoprotein-like protein); Sde_0319 (Hypothetical protein); Sde_0320 (ThiJ/PfpI); Sde_0435 (Beta-lactamase); Sde_0541 (Helix-turn-helix, HxlR type); Sde_0542 (Hypothetical protein); Sde_0543 (Protein of unknown function DUF45); Sde_0694 (Conserved hypothetical protein); Sde_1838 (Transcriptional regulator, ArsR family); Sde_1839 (Aha1 domain superfamily); Sde_1840 (Gentamicin 3'-N-acetyltransferase); Sde_1841 (Pyridoxamine 5'-phosphate oxidase-related, FMN-binding); Sde_1842 (Conserved hypothetical protein); Sde_1843 (Conserved hypothetical protein); Sde_2050 (Methyltransferase type 11); Sde_2051 (Transcriptional regulator, BadM/Rrf2 family); Sde_2309 (Cupin 2, conserved barrel); Sde_2310 (Conserved hypothetical protein); Sde_2995 (Conserved hypothetical protein); Sde_2997 (Integrins alpha chain); Sde_3068 (Conserved hypothetical protein); Sde_3069 (Protein of unknown function DUF1428); Sde_3070 (Glyoxalase/bleomycin resistance protein/dioxygenase); Sde_3071 (MCP methyltransferase, CheR-type); Sde_3072 (Methyl-accepting chemotaxis sensory transducer); Sde_3319 (DGPFAETKE domain protein); Sde_3320 (Conserved hypothetical protein); Sde_3321 (Histidine kinase); Sde_3322 (Sigma-70 region 2); Sde_3324 (Hypothetical protein); Sde_3325 (Peptidase S8 and S53, subtilisin, kexin, sedolisin); Sde_3326 (Phage Tail Collar); Sde_3327 (Phage Tail Collar); Sde_3328 (Phage Tail Collar); Sde_3329 (Hypothetical protein); Sde_3330 (GCN5-related N-acetyltransferase); Sde_3661 (GCN5-related N-acetyltransferase)
Mixed, incl. Dimeric alpha-beta barrel, and Activator of Hsp90 ATPase homolog 1-like protein: Sde_0435 (Beta-lactamase); Sde_0541 (Helix-turn-helix, HxlR type); Sde_0542 (Hypothetical protein); Sde_0543 (Protein of unknown function DUF45); Sde_0694 (Conserved hypothetical protein); Sde_1838 (Transcriptional regulator, ArsR family); Sde_1839 (Aha1 domain superfamily); Sde_1840 (Gentamicin 3'-N-acetyltransferase); Sde_1841 (Pyridoxamine 5'-phosphate oxidase-related, FMN-binding); Sde_1842 (Conserved hypothetical protein); Sde_1843 (Conserved hypothetical protein); Sde_2050 (Methyltransferase type 11); Sde_2051 (Transcriptional regulator, BadM/Rrf2 family); Sde_2309 (Cupin 2, conserved barrel); Sde_2310 (Conserved hypothetical protein); Sde_2995 (Conserved hypothetical protein); Sde_2997 (Integrins alpha chain); Sde_3068 (Conserved hypothetical protein); Sde_3069 (Protein of unknown function DUF1428); Sde_3070 (Glyoxalase/bleomycin resistance protein/dioxygenase); Sde_3071 (MCP methyltransferase, CheR-type); Sde_3072 (Methyl-accepting chemotaxis sensory transducer); Sde_3319 (DGPFAETKE domain protein); Sde_3320 (Conserved hypothetical protein); Sde_3321 (Histidine kinase); Sde_3322 (Sigma-70 region 2); Sde_3661 (GCN5-related N-acetyltransferase)
Mixed, incl. Activator of Hsp90 ATPase homolog 1-like protein, and YCII-related: Sde_0541 (Helix-turn-helix, HxlR type); Sde_0542 (Hypothetical protein); Sde_0543 (Protein of unknown function DUF45); Sde_0694 (Conserved hypothetical protein); Sde_1838 (Transcriptional regulator, ArsR family); Sde_1839 (Aha1 domain superfamily); Sde_1840 (Gentamicin 3'-N-acetyltransferase); Sde_1841 (Pyridoxamine 5'-phosphate oxidase-related, FMN-binding); Sde_1842 (Conserved hypothetical protein); Sde_1843 (Conserved hypothetical protein); Sde_2050 (Methyltransferase type 11); Sde_2051 (Transcriptional regulator, BadM/Rrf2 family); Sde_2309 (Cupin 2, conserved barrel); Sde_2310 (Conserved hypothetical protein); Sde_3319 (DGPFAETKE domain protein); Sde_3320 (Conserved hypothetical protein); Sde_3321 (Histidine kinase); Sde_3322 (Sigma-70 region 2); Sde_3661 (GCN5-related N-acetyltransferase)
Mixed, incl. Activator of Hsp90 ATPase homolog 1-like protein, and YCII-related: Sde_0694 (Conserved hypothetical protein); Sde_1838 (Transcriptional regulator, ArsR family); Sde_1839 (Aha1 domain superfamily); Sde_1840 (Gentamicin 3'-N-acetyltransferase); Sde_1841 (Pyridoxamine 5'-phosphate oxidase-related, FMN-binding); Sde_1842 (Conserved hypothetical protein); Sde_1843 (Conserved hypothetical protein); Sde_2309 (Cupin 2, conserved barrel); Sde_2310 (Conserved hypothetical protein); Sde_3319 (DGPFAETKE domain protein); Sde_3320 (Conserved hypothetical protein); Sde_3321 (Histidine kinase); Sde_3322 (Sigma-70 region 2); Sde_3661 (GCN5-related N-acetyltransferase)
YCII-related, and Activator of Hsp90 ATPase homolog 1-like protein: Sde_0694 (Conserved hypothetical protein); Sde_1838 (Transcriptional regulator, ArsR family); Sde_1839 (Aha1 domain superfamily); Sde_3319 (DGPFAETKE domain protein); Sde_3320 (Conserved hypothetical protein); Sde_3321 (Histidine kinase); Sde_3322 (Sigma-70 region 2)
Mixed, incl. Integrin, and Beta-lactamase: Sde_0435 (Beta-lactamase); Sde_2995 (Conserved hypothetical protein); Sde_2997 (Integrins alpha chain); Sde_3068 (Conserved hypothetical protein); Sde_3069 (Protein of unknown function DUF1428); Sde_3070 (Glyoxalase/bleomycin resistance protein/dioxygenase); Sde_3071 (MCP methyltransferase, CheR-type); Sde_3072 (Methyl-accepting chemotaxis sensory transducer)
Mixed, incl. Viral process, and Cell killing: Sde_0315 (Multicopper oxidase, type 3); Sde_0316 (Tyrosinase); Sde_0317 (Hypothetical protein); Sde_0318 (Dehydrogenase, flavoprotein-like protein); Sde_0319 (Hypothetical protein); Sde_0320 (ThiJ/PfpI); Sde_3324 (Hypothetical protein); Sde_3325 (Peptidase S8 and S53, subtilisin, kexin, sedolisin); Sde_3326 (Phage Tail Collar); Sde_3327 (Phage Tail Collar); Sde_3328 (Phage Tail Collar); Sde_3329 (Hypothetical protein); Sde_3330 (GCN5-related N-acetyltransferase)
Viral process, and Acetyltransferase (GNAT) family: Sde_3326 (Phage Tail Collar); Sde_3327 (Phage Tail Collar); Sde_3328 (Phage Tail Collar); Sde_3329 (Hypothetical protein); Sde_3330 (GCN5-related N-acetyltransferase)
Mixed, incl. Cell killing, and Multicopper oxidase: Sde_0315 (Multicopper oxidase, type 3); Sde_0316 (Tyrosinase); Sde_0317 (Hypothetical protein); Sde_0318 (Dehydrogenase, flavoprotein-like protein); Sde_0319 (Hypothetical protein); Sde_0320 (ThiJ/PfpI)
Mostly uncharacterized, incl. Acyltransferase family, and Iron-containing redox enzyme: Sde_0149 (Acyltransferase 3); Sde_0174 (Acyltransferase 3); Sde_0175 (Conserved hypothetical protein); Sde_0176 (Methyltransferase type 11); Sde_1358 (Anion transporter); Sde_1849 (Acyltransferase 3); Sde_1850 (Protein of unknown function DUF6, transmembrane); Sde_2868 (Putative esterase); Sde_2869 (TPR repeat); Sde_2870 (Transcriptional regulatory protein-like protein); Sde_2871 (Hypothetical protein); Sde_2978 (Alcohol dehydrogenase GroES-like protein); Sde_2980 (Hypothetical protein); Sde_2981 (Hypothetical protein); Sde_2983 (Hypothetical protein); Sde_2984 (C-5 sterol desaturase); Sde_3058 (Phenazine biosynthesis PhzC/PhzF protein); Sde_3059 (Transcriptional regulator, GntR family); Sde_3060 (Phytanoyl-CoA dioxygenase); Sde_3721 (MltA-interacting MipA); Sde_3722 (Regulatory protein, TetR); Sde_3723 (Conserved hypothetical protein); Sde_3995 (Cyclic nucleotide-binding protein); Sde_3996 (Protein of unknown function DUF606); Sde_3997 (GCN5-related N-acetyltransferase); Sde_3998 (Conserved hypothetical protein)
Mixed, incl. Acyltransferase family, and Iron-containing redox enzyme: Sde_0149 (Acyltransferase 3); Sde_0174 (Acyltransferase 3); Sde_0175 (Conserved hypothetical protein); Sde_0176 (Methyltransferase type 11); Sde_1358 (Anion transporter); Sde_1849 (Acyltransferase 3); Sde_1850 (Protein of unknown function DUF6, transmembrane); Sde_3058 (Phenazine biosynthesis PhzC/PhzF protein); Sde_3059 (Transcriptional regulator, GntR family); Sde_3060 (Phytanoyl-CoA dioxygenase); Sde_3721 (MltA-interacting MipA); Sde_3722 (Regulatory protein, TetR); Sde_3723 (Conserved hypothetical protein)
Acyltransferase family, and Methyltransferase domain: Sde_0149 (Acyltransferase 3); Sde_0174 (Acyltransferase 3); Sde_0175 (Conserved hypothetical protein); Sde_0176 (Methyltransferase type 11); Sde_1849 (Acyltransferase 3); Sde_1850 (Protein of unknown function DUF6, transmembrane)
